Fructose and mannose metabolism - Xanthomonas tesorieronis
KEGG pathway xts00051
Organism: Xanthomonas tesorieronis (Prokaryotes > Bacteria > other Gammaproteobacteria > Xanthomonas)
The steps and any description are KEGG's general ones. This genome's genes are matched to them by orthology.
Only part of this genome's gene assignments is listed here.
Class: Metabolism > Carbohydrate metabolism

GDP-Man biosynthesis, Fru-6P => GDP-Man (module M01000, complete in this genome):
(1) D-Fructose 6-phosphate <=> D-Mannose 6-phosphate. D-Mannose 6-phosphate <=> D-Fructose 6-phosphate (R00772, EC 5.3.1.8). Catalysed by mannose-1-phosphate guanylyltransferase / mannose-6-phosphate isomerase: AB3X08_18580.
(2) D-Mannose 6-phosphate <=> D-Mannose 1-phosphate. Reaction R01818.
(3) D-Mannose 1-phosphate => GDP-mannose. GTP + D-Mannose 1-phosphate <=> Diphosphate + GDP-mannose (R00885, EC 2.7.7.13). Catalysed by mannose-1-phosphate guanylyltransferase / mannose-6-phosphate isomerase: AB3X08_18580.

Further reactions:
* GDP-mannose => GDP-4-dehydro-6-deoxy-D-mannose. GDP-mannose <=> GDP-4-dehydro-6-deoxy-D-mannose + H2O (R00888, EC 4.2.1.47). Catalysed by GDPmannose 4,6-dehydratase: gmd (AB3X08_18645).
* D-Glyceraldehyde 3-phosphate <=> Glycerone phosphate (R01015, EC 5.3.1.1). Catalysed by triosephosphate isomerase (TIM): tpiA (AB3X08_14085).
* D-Fructose 1-phosphate => D-Fructose 1,6-bisphosphate. ATP + D-Fructose 1-phosphate <=> ADP + D-Fructose 1,6-bisphosphate (R13203, EC 2.7.1.56). Catalysed by 1-phosphofructokinase: pfkB (AB3X08_12775).
* alpha-D-Glucose <=> D-Fructose (R00878, EC 5.3.1.5). Catalysed by xylose isomerase: xylA (AB3X08_12310), xylA (AB3X08_22305).

Modules complete in this genome:
* GDP-Man biosynthesis, Fru-6P => GDP-Man (M01000)
* GDP-6-deoxy-Tal biosynthesis, GDP-Man => GDP-6-deoxy-Tal (M01019)
